Organism: Lentilactobacillus senioris DSM 24302 = JCM 17472. Proteins placed by automatic annotation (unreviewed entries).

Sub-pathway: CTP from cytidine
Step 1 of 3: uridine/cytidine kinase (EC 2.7.1.48). Genes: udk (FC56_GL000646, A0A0R2CRG4)
  cytidine + ATP = CMP + ADP + H(+) [RHEA:24674]
  uridine + ATP = UMP + ADP + H(+) [RHEA:16825]

Pathway: CTP biosynthesis via salvage pathway (pyrimidine metabolism) in Lentilactobacillus senioris DSM 24302 = JCM 17472.
